Vesicle trafficking > multi-pathway trafficking regulation > target membrane fusion > SNARE membrane fusion complexes > Qc-type SNARE components > SFT12-group component
Oryza sativa Japonica Group, MapMan bin assignment (MapMan store resource 541)

Identifier: 22.5.3.1.4.5
Parent bin: Vesicle trafficking > multi-pathway trafficking regulation > target membrane fusion > SNARE membrane fusion complexes > Qc-type SNARE components

Genes assigned to this bin (2):
- LOC4331882 (bet1-like protein At4g14600)
- LOC4343711 (bet1-like protein At4g14600)
